AMP biosynthesis via de novo pathway in Paraburkholderia phytofirmans PsJN

Class: Purine metabolism. Proteins placed by automatic annotation (unreviewed entries).

Sub-pathway: AMP from IMP
Step 2 of 2: adenylosuccinate lyase (EC 4.3.2.2). Genes: Bphyt_3366 (B2SYM2)
  (2S)-2-[5-amino-1-(5-phospho-beta-D-ribosyl)imidazole-4-carboxamido]succinate = 5-amino-1-(5-phospho-beta-D-ribosyl)imidazole-4-carboxamide + fumarate [RHEA:23920]
  N(6)-(1,2-dicarboxyethyl)-AMP = fumarate + AMP [RHEA:16853]
